Disease: hereditary spastic paraplegia 63
Species: Mus musculus
Database: Rat Genome Database disease ontology annotations
Description: A hereditary spastic paraplegia that has material basis in mutation in the AMPD2 gene on chromosome 1p13.
Identifier: DOID:0110814
Synonyms: autosomal recessive spastic paraplegia 63; spastic paraplegia 63; SPG63
Parent terms: is a autosomal recessive disease; is a hereditary spastic paraplegia
Evidence codes: ISO sequence orthology

Genes annotated directly (1):
- Ampd2 (adenosine monophosphate deaminase 2): ISO from OMIM; ISO from ClinVar PMID:16199547
